Mismatch repair - Thermoplasmatales archaeon BRNA1
KEGG pathway tar03430
Organism: Thermoplasmatales archaeon BRNA1 (Prokaryotes > Archaea > Thermoplasmatota > unclassified Thermoplasmatales)
Derived from the reference map by orthology, which does not show that the pathway is active here.
Only part of this genome's gene assignments is listed here.
Class: Genetic Information Processing > Replication and repair

[Genes]
TALC_00465: Single-stranded DNA-specific exonuclease [K07462; EC 3.1.-.-]
TALC_01455: Single-stranded DNA-specific exonuclease [K07462; EC 3.1.-.-]
